MapMan bin: Protein modification > tyrosine sulfation
Species: Ostreococcus lucimarinus
Database: MapMan bin assignment (Mercator4 X4, Ensembl Plants 39)
Identifier: 18.9
Parent bin: Protein modification
Child terms with annotated genes: Protein modification > tyrosine sulfation > tyrosyl protein sulfotransferase (1)

Protein modification > tyrosine sulfation > tyrosyl protein sulfotransferase (1):
OSTLU_17201
